# Sulfur relay system - Roseimaritima ulvae
KEGG pathway rul04122
Organism: Roseimaritima ulvae (Prokaryotes > Bacteria > Planctomycetota > Roseimaritima)
Projected from a reference pathway through KEGG orthologs, so not all of it need apply to this organism.
Class: Genetic Information Processing > Folding, sorting and degradation

Interactions and regulation (reference wiring, genes placed by orthology)
  cysO/UC8_16840 [moaD] binds moeB_2 group (moeB_2, moeB_3, moeB_1, moeZ_1).
  cysO/UC8_16840 [moaD] activates moaE.
  iscS_2 group (iscS_2, iscS_3, iscS_4, iscS_1) activates moeB_2 group.

Genes
  iscS_2 (UC8_19550): Cysteine desulfurase [K04487; EC 2.8.1.7]
  iscS_3 (UC8_21540): Cysteine desulfurase [K04487; EC 2.8.1.7]
  iscS_4 (UC8_59190): Cysteine desulfurase [K04487; EC 2.8.1.7]
  iscS_1 (UC8_13040): Cysteine desulfurase [K04487; EC 2.8.1.7]
  mnmA (UC8_26380): tRNA-specific 2-thiouridylase MnmA [K00566; EC 2.8.1.13]
  moaE (UC8_16830): Molybdopterin synthase catalytic subunit [K03635; EC 2.8.1.12]
  moaA_1 (UC8_04510): Cyclic pyranopterin monophosphate synthase [K03639; EC 4.1.99.22]
  UC8_16840: ThiS family protein [K03636]
  cysO (UC8_12010): Sulfur carrier protein CysO [K03636]
  moeB_2 (UC8_32150): Molybdopterin-synthase adenylyltransferase [K21029; EC 2.7.7.80]
  moeB_3 (UC8_33450): Molybdopterin-synthase adenylyltransferase [K21029; EC 2.7.7.80]
  moeB_1 (UC8_12020): Molybdopterin-synthase adenylyltransferase [K21029; EC 2.7.7.80]
  moeZ_1 (UC8_12000): putative adenylyltransferase/sulfurtransferase MoeZ [K21147; EC 2.7.7.80, 2.7.7.-, 2.8.1.11, 2.8.1.-]
  moaC (UC8_32160): Cyclic pyranopterin monophosphate synthase accessory protein [K03637; EC 4.6.1.17]
  mog (UC8_26510): Molybdopterin adenylyltransferase [K03831; EC 2.7.7.75]
  thiS (UC8_04840): Sulfur carrier protein ThiS [K03154]
